Organism: Secundilactobacillus paracollinoides. Proteins placed by automatic annotation (unreviewed entries).

Sub-pathway: D-ribose 5-phosphate from beta-D-ribopyranose
Step 1 of 2: D-ribose pyranase (EC 5.4.99.62). Genes: rbsD (AYR63_08820, A0A1B2IZ02), rbsD (AYR63_15735, A0A1B2J2W8)
  beta-D-ribopyranose = beta-D-ribofuranose [RHEA:25432]
Step 2 of 2: ribokinase (EC 2.7.1.15). Genes: rbsK (AYR63_03695, A0A1B2IWD9), rbsK (AYR63_15725, A0A1B2J2V3)
  D-ribose + ATP = D-ribose 5-phosphate + ADP + H(+) [RHEA:13697]

Pathway: D-ribose degradation (carbohydrate metabolism) in Secundilactobacillus paracollinoides.
